MapMan bin: RNA biosynthesis > RNA polymerase II-dependent transcription > transcription co-activation > TFIId complex > component TAF11
Species: Populus trichocarpa
Database: MapMan bin assignment (PLAZA 5.0)
Identifier: 15.3.4.2.7
Parent bin: RNA biosynthesis > RNA polymerase II-dependent transcription > transcription co-activation > TFIId complex

Genes assigned to this bin (2):
- LOC7491456 (transcription initiation factor TFIID subunit 11)
- Potri.003G157450
